Pathway: Mannose type O-glycan biosynthesis - Dalotia coriaria (greenhouse rove beetle)
KEGG pathway dcor00515
Organism: Dalotia coriaria (greenhouse rove beetle) (Eukaryotes > Animals > Insects > Coleoptera)
Genes are placed on KEGG's reference pathway by orthology. The organism may not use every step.
Only part of this genome's gene assignments is listed here.
Class: Metabolism > Glycan biosynthesis and metabolism

Biosynthesis of mammalian O-mannosyl glycans is initiated by the transfer of mannose from mannose-P-Dol to serine or threonine residue, followed by extensions with N-acetylglucosamine (GlcNAc) and galactose (Gal) to generate core M1, M2 and M3 glycans. Core M1 and M2 glycans can then be further attached by fucose residues, sialic acid terminals and sulfatded glucuroinc acid terminals. Core M3 glycan is involved in the synthesis of alpha-dystroglycan, a heavily glycosylated protein found in muscle and brain tissues. Core M3 glycan contains a tandem repeat of ribitol 5-phosphate (Rbo5P) and -alpha3-GlcA-beta3-Xyl- repeating structures. Defects of genes encoding core glycans and modified core M3 glycans are associated with various congenital diseases, such as muscular dystrophies caused by reduced O-mannosylation of alpha-dystroglycan in skeletal muscles.

Reactions
- Dolichyl phosphate D-mannose + [Protein]-L-serine => (Man)1 (Ser/Thr)1. Dolichyl phosphate D-mannose + [Protein]-L-serine <=> Dolichyl phosphate + G13027 (R07620, EC 2.4.1.109). Catalysed by dolichyl-phosphate-mannose-protein mannosyltransferase: twisted (135799699).
